Phytoene biosynthesis in Gordonia malaquae NBRC 108250

Class: Carotenoid biosynthesis. Proteins placed by automatic annotation (unreviewed entries).

Other members. Genes: crtB (GM1_004_00890, M3VDQ1)
